Metabolism of xenobiotics by cytochrome P450 in Corynebacterium sanguinis
Subsystem of 570374.3 (emmamglass/ProbioticsAndWomensHealth), a genome-scale metabolic model of Corynebacterium sanguinis. It holds 20 reactions and 3 genes.
The model file names no subsystems; reactions are grouped by the subsystem or pathway that their identifiers have in BiGG, VMH, KEGG or MetaCyc, so a group may be only a fragment of its pathway.
The model names genes by KEGG entries, such as msm:MSMEG_6616. These are probably homologs, not this organism's own genes.

reaction | equation | compartment | EC | gene rule | PMID
Trichloroethanol:NAD+ oxidoreductase | NADH + Chloral hydrate + H+ <=> NAD + Trichloroethanol + H2O | cytosol | 1.1.1.1 | msm:MSMEG_6616 or csan:E3227_04495 | -
glutathione-S-transferase | 2,3-Epoxyaflatoxin B1 + GSH <=> Aflatoxin B1exo-8,9-epoxide-GSH | cytosol | 2.5.1.18 | amon:H9L24_15370 | -
1,1-Dichloroethylene-Epoxide:Glutathione S-(Chloroepoxyethyl)Transferase [2-(S-Glutathionyl)Acetyl-Chloride-Forming] | 2,2-Dichlorooxirane + GSH <=> 2-(S-Glutathionyl)acetyl chloride + H+ + Cl- | cytosol | 2.5.1.18 | amon:H9L24_15370 | -
Trichloroethene:Glutathione S-(1,2-Dichlorovinyl)Transferase | TCE + GSH <=> DCVG + H+ + Cl- | cytosol | 2.5.1.18 | amon:H9L24_15370 | -
2-(S-Glutathionyl)Acetyl-Chloride:Glutathione 2-(S-Glutathionyl)Acetyltransferase | GSH + 2-(S-Glutathionyl)acetyl chloride <=> 2-(S-Glutathionyl)acetyl glutathione + H+ + Cl- | cytosol | 2.5.1.18 | amon:H9L24_15370 | -
Chloroacetyl-Chloride:Glutathione S-Chloroacetyltransferase | Chloroacetyl chloride + GSH <=> S-(2-Chloroacetyl)glutathione + H+ + Cl- | cytosol | 2.5.1.18 | amon:H9L24_15370 | -
1-Nitro-5-Hydroxy-6-Glutathionyl-5,6-Dihydronaphthalene Glutathione-Lyase (Epoxide-Forming) | 1-Nitronaphthalene-5,6-oxide + GSH <=> 1-Nitro-5-hydroxy-6-glutathionyl-5,6-dihydronaphthalene | cytosol | 2.5.1.18 | amon:H9L24_15370 | -
1-Nitro-7-Hydroxy-8-Glutathionyl-7,8-Dihydronaphthalene Glutathione-Lyase (Epoxide-Forming) | 1-Nitronaphthalene-7,8-oxide + GSH <=> 1-Nitro-7-hydroxy-8-glutathionyl-7,8-dihydronaphthalene | cytosol | 2.5.1.18 | amon:H9L24_15370 | -
2,3-Dihydro-2-S-Glutathionyl-3-Hydroxy Bromobenzene Glutathione-Lyase (Epoxide-Forming) | Bromobenzene-2,3-oxide + GSH <=> 2,3-Dihydro-2-S-glutathionyl-3-hydroxy bromobenzene | cytosol | 2.5.1.18 | amon:H9L24_15370 | -
7,8-dihydro-7-hydroxy-8-S-glutathionyl-benzo[a]pyrene hydrolase | Benzo[a]pyrene-cis-7,8-dihydrodiol + GSH <=> 7,8-Dihydro-7-hydroxy-8-S-glutathionyl-benzo[a]pyrene + H2O | cytosol | 2.5.1.18 | amon:H9L24_15370 | -
(1S)-Hydroxy-(2S)-Glutathionyl-1,2-Dihydronaphthalene Glutathione-Lyase (Epoxide-Forming) | (1S,2R)-Naphthalene epoxide + GSH <=> (1S)-Hydroxy-(2S)-glutathionyl-1,2-dihydronaphthalene | cytosol | 2.5.1.18 | amon:H9L24_15370 | -
S-(2,2-Dichloro-1-Hydroxy)Ethyl-Glutathione 2,2-Dichloroacetaldehyde-Lyase (Glutathione-Forming) | 2,2-Dichloroacetaldehyde + GSH <=> S-(2,2-Dichloro-1-hydroxy)ethyl glutathione | cytosol | 2.5.1.18 | amon:H9L24_15370 | -
4,5-Dihydro-4-Hydroxy-5-S-Glutathionyl-Benzo[A]Pyrene Glutathione-Lyase (Epoxide-Forming) | Benzo[a]pyrene-4,5-oxide + GSH <=> 4,5-Dihydro-4-hydroxy-5-S-glutathionyl-benzo[a]pyrene | cytosol | 2.5.1.18 | amon:H9L24_15370 | -
2-Bromoacetaldehyde:Glutathione S-(Formylmethyl)Transferase | 2-Bromoacetaldehyde + GSH <=> HBr + S-(Formylmethyl)glutathione + H+ | cytosol | 2.5.1.18 | amon:H9L24_15370 | -
1,2-Dibromoethane:Glutathione Ethylenetransferase | 1,2-Dibromoethane + GSH <=> Glutathione episulfonium ion + H+ + 2 HBr | cytosol | 2.5.1.18 | amon:H9L24_15370 | -
(1R)-Glutathionyl-(2R)-Hydroxy-1,2-Dihydronaphthalene Glutathione-Lyase (Epoxide-Forming) | GSH + (1S,2R)-Naphthalene epoxide <=> (1R)-Glutathionyl-(2R)-hydroxy-1,2-dihydronaphthalene | cytosol | 2.5.1.18 | amon:H9L24_15370 | -
3,4-Dihydro-3-Hydroxy-4-S-Glutathionyl Bromobenzene Glutathione-Lyase (Epoxide-Forming) | Bromobenzene-3,4-oxide + GSH <=> 3,4-Dihydro-3-hydroxy-4-S-glutathionyl bromobenzene | cytosol | 2.5.1.18 | amon:H9L24_15370 | -
1-Nitro-5-Glutathionyl-6-Hydroxy-5,6-Dihydronaphthalene Glutathione-Lyase (Epoxide-Forming) | GSH + 1-Nitronaphthalene-5,6-oxide <=> 1-Nitro-5-glutathionyl-6-hydroxy-5,6-dihydronaphthalene | cytosol | 2.5.1.18 | amon:H9L24_15370 | -
(1R)-Hydroxy-(2R)-Glutathionyl-1,2-Dihydronaphthalene Glutathione-Lyase (Epoxide-Forming) | (1R,2S)-Naphthalene epoxide + GSH <=> (1R)-Hydroxy-(2R)-glutathionyl-1,2-dihydronaphthalene | cytosol | 2.5.1.18 | amon:H9L24_15370 | -
1-Nitro-7-Glutathionyl-8-Hydroxy-7,8-Dihydronaphthalene Glutathione-Lyase (Epoxide-Forming) | GSH + 1-Nitronaphthalene-7,8-oxide <=> 1-Nitro-7-glutathionyl-8-hydroxy-7,8-dihydronaphthalene | cytosol | 2.5.1.18 | amon:H9L24_15370 | -

Genes: msm:MSMEG_6616, csan:E3227_04495, amon:H9L24_15370